A KEGG organism pathway
Organism: Macrobrachium rosenbergii (giant freshwater prawn) (Eukaryotes > Animals > other Arthropods > Crustaceans)
Derived from the reference map by orthology, which does not show that the pathway is active here.
Only part of this genome's gene assignments is listed here.

## Reactions
2-Aminoethylphosphonate => CMP-2-aminoethylphosphonate. CTP + 2-Aminoethylphosphonate <=> Diphosphate + CMP-2-aminoethylphosphonate (R04247, EC 2.7.7.14). Catalysed by ethanolamine-phosphate cytidylyltransferase: Pect (136851488).
CMP-2-aminoethylphosphonate => Diacylglyceryl-2-aminoethylphosphonate. CMP-2-aminoethylphosphonate + 1,2-Diacyl-sn-glycerol <=> CMP + Diacylglyceryl-2-aminoethylphosphonate (R04920, EC 2.7.8.1). Catalysed by ethanolaminephosphotransferase: 136836569, bbc (136848746).
N-Trimethyl-2-aminoethylphosphonate => CMP-N-trimethyl-2-aminoethylphosphonate. CTP + N-Trimethyl-2-aminoethylphosphonate <=> Diphosphate + CMP-N-trimethyl-2-aminoethylphosphonate (R02590, EC 2.7.7.15). Catalysed by choline-phosphate cytidylyltransferase: 136853998.

Name of this pathway: Phosphonate and phosphinate metabolism - Macrobrachium rosenbergii (giant freshwater prawn)
KEGG pathway mrj00440
Class: Metabolism > Metabolism of other amino acids

Natural products containing carbon-phosphorous bonds, so-called C-P compounds, are derivatives of phosphonate and phosphinate with substitution of alkyl group for hydrogen of phosphorus-hydrogen bonds. C-P compounds have been found in many organisms, but only protists and bacteria, mostly Actinobacteria, have biosynthetic capacity. A common reaction in the biosynthetic pathway is C-P bond forming reaction from phosphoenolpyruvate (PEP) to phosphonopyruvate (PnPy) catalyzed by PEP phosphomutase. 2-Aminoethylphosphonate (AEP) is the most abundant C-P compound in the natural world. AEP derivatives include phosphonoprotein, phosphonoglycan, and phosphonolipid. Other known C-P compounds are bioactive substances used in medicine (antibiotics) and agriculture (herbicide) such as fosfomycin, FR-33289, rhizocticin, and bialaphos.
